Nucleotides and nucleic acids in Streptomyces vietnamensis GIM4 0001
Subsystem of EMBL GEMs Streptomyces vietnamensis GIM4 0001, a genome-scale metabolic model of Streptomyces vietnamensis GIM4 0001. It holds 5 reactions and 2 genes.
The model file names no subsystems; reactions are grouped by the subsystem or pathway that their identifiers have in BiGG, VMH, KEGG or MetaCyc, so a group may be only a fragment of its pathway.

1. 3  nucleotidase  3  AMP, EC 3.1.3.6
   H2O + 3'-AMP → Adenosine + Phosphate  (cytosol)
   Genes: WP_041128708.1

2. 3  nucleotidase  3  UMP, EC 3.1.3.6
   H2O + 3'-UMP → Phosphate + Uridine  (cytosol)
   Genes: WP_041128708.1

3. 3  nucleotidase  3  cMP, EC 3.1.3.6
   H2O + 3'-cmp → Cytidine + Phosphate  (cytosol)
   Genes: WP_041128708.1

4. 3  nucleotidase  guanosine 3  phosphate, EC 3.1.3.6
   H2O + 3'-GMP → Guanosine + Phosphate  (cytosol)
   Genes: WP_041128708.1

5. Deoxycytidine kinase, EC 2.7.1.145, 2.7.1.213, 2.7.1.74
   ATP + Deoxycytidine → ADP + DCMP + H+  (cytosol)
   Genes: WP_041132530.1